Urate degradation in Hoyosella subflava DQS3-9A1

Class: Purine metabolism. Proteins placed by automatic annotation (unreviewed entries).

Sub-pathway: (S)-allantoin from urate
Step 1 of 3: factor independent urate hydroxylase (EC 1.7.3.3). Genes: AS9A_4198 (F6EK90)
  urate + O2 + H2O = 5-hydroxyisourate + H2O2 [RHEA:21368]
